Phagosome - Cutaneotrichosporon cavernicola
KEGG pathway ccac04145
Organism: Cutaneotrichosporon cavernicola (Eukaryotes > Fungi > Basidiomycetes > Tremellomycetes)
Genes are placed on KEGG's reference pathway by orthology. The organism may not use every step.
Class: Cellular Processes > Transport and catabolism

Interactions and regulation (reference wiring, genes placed by orthology):
- VPS21/YPT52 binds VPS34.
- The complex of DYN1/CcaverHIS019_0408700/CcaverHIS019_0306880 + CcaverHIS019_0209380 binds the complex of TUB1 + CcaverHIS019_0411360.
- TUB1 binds CcaverHIS019_0411360.

Genes:
- CcaverHIS019_0409810 (CcaHIS019_0409810): uncharacterized protein [K08492]
- SEC22 (CcaHIS019_0308920): uncharacterized protein [K08517]
- VPS21 (CcaHIS019_0112640): uncharacterized protein [K07889]
- YPT52 (CcaHIS019_0204810): uncharacterized protein [K07889]
- VPS34 (CcaHIS019_0705410): uncharacterized protein [K00914; EC 2.7.1.137]
- VPS27 (CcaHIS019_0308630): uncharacterized protein [K12182]
- VMA1 (CcaHIS019_0100450): uncharacterized protein [K02145; EC 7.1.2.2]
- VMA2 (CcaHIS019_0408580): uncharacterized protein [K02147]
- VMA5 (CcaHIS019_0504660): uncharacterized protein [K02148]
- VMA8 (CcaHIS019_0104290): uncharacterized protein [K02149]
- VMA4 (CcaHIS019_0303730): uncharacterized protein [K02150]
- VMA7 (CcaHIS019_0201400): uncharacterized protein [K02151]
- VMA9 (CcaHIS019_0602360): uncharacterized protein [K02153]
- VPH1 (CcaHIS019_0605950): uncharacterized protein [K02154]
- VMA6 (CcaHIS019_0604720): uncharacterized protein [K02146]
- VMA13 (CcaHIS019_0410020): uncharacterized protein [K02144]
- VMA11 (CcaHIS019_0701210): uncharacterized protein [K02155]
- CcaverHIS019_0205420 (CcaHIS019_0205420): uncharacterized protein [K02155]
- vma16 (CcaHIS019_0304060): uncharacterized protein [K03661]
- CcaverHIS019_0209380 (CcaHIS019_0209380): uncharacterized protein [K07897; EC 3.6.5.2]
- DYN1 (CcaHIS019_0503110): uncharacterized protein [K10413]
- CcaverHIS019_0408700 (CcaHIS019_0408700): uncharacterized protein [K10415]
- CcaverHIS019_0306880 (CcaHIS019_0306880): uncharacterized protein [K10416]
- TUB1 (CcaHIS019_0202990): uncharacterized protein [K07374]
- CcaverHIS019_0411360 (CcaHIS019_0411360): uncharacterized protein [K07375]
- MDM12 (CcaHIS019_0309020): uncharacterized protein [K00921; EC 2.7.1.150]
- SEC61 (CcaHIS019_0309430): uncharacterized protein [K10956]
- SBH1 (CcaHIS019_0110210): uncharacterized protein [K09481]
- CcaverHIS019_0300290 (CcaHIS019_0300290): uncharacterized protein [K07342]
- CcaverHIS019_0109380 (CcaHIS019_0109380): uncharacterized protein [K08054]
- CcaverHIS019_0102160 (CcaHIS019_0102160): uncharacterized protein [K04392]
- CcaverHIS019_0503590 (CcaHIS019_0503590): uncharacterized protein [K04392]
